AGORA2 Acetanaerobacterium elongatum CGMCC 1 5012: Cell wall biosynthesis
Organism: Acetanaerobacterium elongatum CGMCC 1 5012
44 reactions and 17 genes.

reaction | equation | compartment | EC | gene rule | PMID
CDPGLYCGPT: CDP-glycerol polyglycerophosphate glycerophosphotransferase | N-Acetyl-beta-D-mannosaminyl-1,4-N-acetyl-D- glucosaminyldiphosphoundecaprenol + 45 CDPglycerol <=> 45 CMP + 45 H+ + Prenol-45n teichoic acid | cytosol | - | - | -
ALAPGPL: D-alanine-polyphosphoribitol ligase | 45 D-alanine + 45 ATP + Prenol-45n teichoic acid => 45 AMP + 45 H2O + 45 Diphosphate + Prenol-45n teichoic acid-alanine substituted | cytosol | - | BLR50_RS06655 and unknown genes | -
TECAAE: Teichoic acid D-alanine substituted export | Peptidoglycan polymer (n-1 subunits) + Prenol-45n teichoic acid-alanine substituted <=> glycerol teichoic acid (n=45), linked, D-ala substituted + Undecaprenyl phosphate | cytosol | - | unknown gene and BLR50_RS06680 | -
ACGAMT: UDP-N-acetylglucosamine:undecaprenylphosphate N-acetylglucosamine -1-phosphate transferase | UDP-N-acetyl-alpha-D-glucosamine(2-) + Undecaprenyl phosphate => UMP + Undecaprenyl diphospho N-acetyl-glucosamine | cytosol | 2.7.8.33 | - | -
TECA4S: Minor teichoic acid synthesis (n=30) | H2O + 30 UDP-N-acetyl-D-galactosamine(2-) + 30 UDPglucose <=> minor teichoic acid (acetylgalactosamine glucose phosphate, n=30) + 30 UDP + 30 UMP | cytosol | - | - | -
PAPPT2: phospho-N-acetylmuramoyl-pentapeptide-transferase (gamma-glutamate) | UDP-N-acetylmuramoyl-L-alanyl-gamma-D-glutamyl-L-lysyl-D-alanyl-D-alanine + Undecaprenyl phosphate => Undecaprenyl-diphospho-N-acetylmuramoyl-L-alanyl-gamma-D-glutamyl-L-lysyl-D-alanyl-D-alanine + UMP | cytosol | 2.7.8.13 | BLR50_RS01860 | -
UAGPT2: UDP-N-acetylglucosamine-N-acetylmuramyl-(pentapeptide)pyrophosphoryl-undecaprenol N-acetylglucosamine transferase | Undecaprenyl-diphospho-N-acetylmuramoyl-L-alanyl-gamma-D-glutamyl-L-lysyl-D-alanyl-D-alanine + UDP-N-acetyl-alpha-D-glucosamine(2-) => H+ + Undecaprenyl-diphospho-N-acetylmuramoyl-(N-acetylglucosamine)-L-alanyl-gamma-D-glutamyl-L-lysyl-D-alanyl-D-alanine + UDP | cytosol | 2.4.1.227 | BLR50_RS01850 | -
GLNSP2: glutamine synthetase (uaaGgla) | ATP + Ammonium + Undecaprenyl-diphospho-N-acetylmuramoyl-(N-acetylglucosamine)-L-alanyl-gamma-D-glutamyl-L-lysyl-D-alanyl-D-alanine => ADP + H+ + phosphate + Undecaprenyl-diphospho-N-acetylmuramoyl-(N-acetylglucosamine)-L-alanyl-D-isoglutaminyl-L-lysyl-D-alanyl-D-alanine | cytosol | 6.3.1.2 | BLR50_RS04350 | -
PAPPT3: phospho-N-acetylmuramoyl-pentapeptide-transferase (meso-2,6-diaminopimelate) | Undecaprenyl phosphate + UDP-N-acetylmuramoyl-L-alanyl-D-glutamyl-meso-2,6-diaminopimeloyl-D-alanyl-D-alanine => Undecaprenyl-diphospho-N-acetylmuramoyl-L-alanyl-D-glutamyl-meso-2,6-diaminopimeloyl-D-alanyl-D-alanine + UMP | cytosol | 2.7.8.13 | BLR50_RS01860 | -
UAGPT3: UDP-N-acetylglucosamine-N-acetylmuramyl-(pentapeptide)pyrophosphoryl-undecaprenol N-acetylglucosamine transferase | UDP-N-acetyl-alpha-D-glucosamine(2-) + Undecaprenyl-diphospho-N-acetylmuramoyl-L-alanyl-D-glutamyl-meso-2,6-diaminopimeloyl-D-alanyl-D-alanine => H+ + Undecaprenyl-diphospho-N-acetylmuramoyl-(N-acetylglucosamine)-L-ala-D-glu-meso-2,6-diaminopimeloyl-D-ala-D-ala + UDP | cytosol | 2.4.1.227 | BLR50_RS01850 | -
GLNSP3: glutamine synthetase (uaagmda) | ATP + Ammonium + Undecaprenyl-diphospho-N-acetylmuramoyl-(N-acetylglucosamine)-L-ala-D-glu-meso-2,6-diaminopimeloyl-D-ala-D-ala => ADP + H+ + phosphate + Undecaprenyl-diphospho-N-acetylmuramoyl-(N-acetylglucosamine)-L-alanyl-D-glutaminyl-meso-2,6-diaminopimeloyl-D-alanyl-D-alanine | cytosol | 6.3.1.2 | BLR50_RS04350 | -
PEPGLY: Peptidoglycan subunit synthesis | Peptidoglycan polymer (n-1 subunits) + H+ + Undecaprenyl-diphospho-N-acetylmuramoyl-(N-acetylglucosamine)-L-ala-D-glu-meso-2,6-diaminopimeloyl-D-ala-D-ala => Peptidoglycan polymer (n subunits) + CO2 + Undecaprenyl diphosphate | cytosol | - | BLR50_RS09575 | -
UDCPDP: undecaprenyl-diphosphatase | H2O + Undecaprenyl diphosphate => H+ + phosphate + Undecaprenyl phosphate | cytosol | 3.6.1.27 | BLR50_RS13280 or BLR50_RS07870 | -
TECAGE: Teichoic acid glucose substituted export | Peptidoglycan polymer (n-1 subunits) + Prenol-45n teichoic acid-glucose substituted <=> glycerol teichoic acid (n=45), linked, glucose substituted + Undecaprenyl phosphate | cytosol | - | BLR50_RS06680 and unknown gene | -
TECAUE: Teichoic acid unsubstituted export | Peptidoglycan polymer (n-1 subunits) + Prenol-45n teichoic acid <=> glycerol teichoic acid (n=45), linked, unsubstituted + Undecaprenyl phosphate | cytosol | - | BLR50_RS06680 and unknown gene | -
PGPGT: Polyglycerol-phosphate alpha-glucosyltransferase | Prenol-45n teichoic acid + 45 UDPglucose <=> 45 H+ + Prenol-45n teichoic acid-glucose substituted + 45 UDP | cytosol | - | - | -
G1PACT: glucosamine-1-phosphate N-acetyltransferase | Acetyl-CoA + D-Glucosamine 1-phosphate => N-Acetyl-D-glucosamine 1-phosphate + CoA + H+ | cytosol | 2.3.1.157 | BLR50_RS06730 and BLR50_RS06730 | -
GLNSP1: glutamine synthetase (uaaAgld) | ATP + Ammonium + Undecaprenyl-diphospho-N-acetylmuramoyl-(N-acetylglucosamine)-L-alanyl-D-glutamyl-L-lysyl-D-alanyl-D-alanine => ADP + H+ + phosphate + Undecaprenyl-diphospho-N-acetylmuramoyl-(N-acetylglucosamine)-L-alanyl-D-glutaminyl-L-lysyl-D-alanyl-D-alanine | cytosol | 6.3.1.2 | BLR50_RS04350 | -
HDG3PACT: Hexadecanoyl(palmitoyl)-glycerol-3-phosphate O-acyltransferase | Glycerol 3-phosphate + fa6coa,Iso-C16:0 CoA Isohexadecanoyl-CoA <=> 1-hexadecanoyl-sn-glycerol 3-phosphate + CoA | cytosol | - | BLR50_RS03325 and BLR50_RS10510 | -
IHDUDPMG: isoheptadecanoyl-UDP-glucosyltransferase (monoglucosyl) | 1,2-Diisoheptadecanoyl-sn-glycerol + UDPglucose <=> H+ + Monoglucosyl-1,2 diisoheptadecanoylglycerol + UDP | cytosol | - | - | -
IHDUDPG: isoheptadecanoyl-UDP-glucosyltransferase (diglucosyl) | Monoglucosyl-1,2 diisoheptadecanoylglycerol + UDPglucose <=> Diglucosyl-1,2 diisoheptadecanoylglycerol + H+ + UDP | cytosol | - | - | -
TECA1SI17: isoheptadecanoyl-lipoteichoic acid synthesis (n=24), linked, unsubstituted | 24 CDPglycerol + Diglucosyl-1,2 diisoheptadecanoylglycerol <=> 24 CMP + 24 H+ + Isoheptadecanoyllipoteichoic acid (n=24), linked, unsubstituted | cytosol | 2.7.8.12 | - | -
TECA2SI17: Isoheptadecanoyl-lipoteichoic acid synthesis n=24 linked glucose substituted | Isoheptadecanoyllipoteichoic acid (n=24), linked, unsubstituted + 24 UDPglucose <=> 24 H+ + Isoheptadecanoyllipoteichoic acid (n=24), linked, glucose substituted + 24 UDP | cytosol | - | - | -
TECA3SI17: Isoheptadecanoyl-lipoteichoic acid synthesis n=24 unlinked D-alanine substituted | 24 D-alanine + 24 ATP + Isoheptadecanoyllipoteichoic acid (n=24), linked, unsubstituted => 24 AMP + 24 H2O + Isoheptadecanoyllipoteichoic acid (n=24), linked, D-alanine substituted + 24 Diphosphate | cytosol | - | - | -
TECA5SI17: isoheptadecanoyl-lipoteichoic acid synthesis (n=24), linked, N-acetylglucosamine substituted | Isoheptadecanoyllipoteichoic acid (n=24), linked, unsubstituted + 24 UDP-N-acetyl-alpha-D-glucosamine(2-) <=> 24 H+ + Isoheptadecanoyllipoteichoic acid (n=24), linked, N-acetyl-D-glucosamine + 24 UDP | cytosol | 2.7.8.- | - | -
PGAMT: phosphoglucosamine mutase | D-Glucosamine 1-phosphate <=> D-Glucosamine 6-phosphate | cytosol | 5.4.2.10 | BLR50_RS01675 | -
SGAT: Stearoyl-glycerol-3-phosphate O-acyltransferase | Glycerol 3-phosphate + Stearoyl-CoA (n-C18:0CoA) => 1-octadecanoyl-sn-glycerol 3-phosphate + CoA | cytosol | - | BLR50_RS10510 and BLR50_RS03325 | -
SUDPMGT: Stearoyl-UDP-glucosyltransferase monoglucosyl | 1,2-Diacyl-sn-glycerol (dioctadecanoyl, n-C18:0) + UDPglucose => H+ + Monoglucosyl-1,2 distearoylglycerol + UDP | cytosol | - | - | -
SUDPDGT: Stearoyl-UDP-glucosyltransferase diglucosyl | Monoglucosyl-1,2 distearoylglycerol + UDPglucose => Diglucosyl-1,2 distearoylglycerol + H+ + UDP | cytosol | - | - | -
TECA1S180: stearoyl-lipoteichoic acid synthesis (n=24), linked, unsubstituted | 24 CDPglycerol + Diglucosyl-1,2 distearoylglycerol <=> 24 CMP + 24 H+ + Stearoyllipoteichoic acid (n=24), linked, unsubstituted | cytosol | 2.7.8.12 | - | -
TECA2S180: Stearoyl-lipoteichoic acsd synthesis n=24 linked glucose substituted | Stearoyllipoteichoic acid (n=24), linked, unsubstituted + 24 UDPglucose <=> 24 H+ + Stearoyllipoteichoic acid (n=24), linked, glucose substituted + 24 UDP | cytosol | - | - | -
TECA3S180: Stearoyl-lipoteichoic acid synthesis n=24 unlinked D-alanine substituted | 24 D-alanine + 24 ATP + Stearoyllipoteichoic acid (n=24), linked, unsubstituted => 24 AMP + 24 H2O + 24 Diphosphate + Stearoyllipoteichoic acid (n=24), linked, D-alanine substituted | cytosol | - | - | -
TECA5S180: stearoyl-lipoteichoic acid synthesis (n=24), linked, N-acetylglucosamine substituted | Stearoyllipoteichoic acid (n=24), linked, unsubstituted + 24 UDP-N-acetyl-alpha-D-glucosamine(2-) <=> 24 H+ + Stearoyllipoteichoic acid (n=24), linked, N-acetyl-D-glucosamine + 24 UDP | cytosol | 2.7.8.- | - | -
TDG3PACT: Tetradecanoyl-CoA(myristoyl)-glycerol-3-phosphate O-acyltransferase | Glycerol 3-phosphate + Tetradecanoyl-CoA (n-C14:0CoA) <=> 1-tetradecanoyl-sn-glycerol 3-phosphate + CoA | cytosol | - | BLR50_RS03325 and BLR50_RS10510 | -
TECA1SAI17: anteisoheptadecanoyl-lipoteichoic acid synthesis (n=24), linked, unsubstituted | 24 CDPglycerol + Diglucosyl-1,2 dianteisoheptadecanoylglycerol <=> Anteisoheptadecanoyllipoteichoic acid (n=24), linked, unsubstituted + 24 CMP + 24 H+ | cytosol | 2.7.8.12 | - | -
TECA2SAI17: Anteisoheptadecanoyl-lipoteichoic acid synthesis n=24 linked glucose substituted | Anteisoheptadecanoyllipoteichoic acid (n=24), linked, unsubstituted + 24 UDPglucose <=> Anteisoheptadecanoyllipoteichoic acid (n=24), linked, glucose substituted + 24 H+ + 24 UDP | cytosol | - | - | -
TECA3SAI17: Anteisoheptadecanoyl-lipoteichoic acid synthesis n=24 unlinked D-alanine substituted | Anteisoheptadecanoyllipoteichoic acid (n=24), linked, unsubstituted + 24 D-alanine + 24 ATP => Anteisoheptadecanoyllipoteichoic acid (n=24), linked, D-alanine substituted + 24 AMP + 24 H2O + 24 Diphosphate | cytosol | - | - | -
TECA5SAI17: anteisoheptadecanoyl-lipoteichoic acid synthesis (n=24), linked, N-acetylglucosamine substituted | Anteisoheptadecanoyllipoteichoic acid (n=24), linked, unsubstituted + 24 UDP-N-acetyl-alpha-D-glucosamine(2-) <=> Anteisoheptadecanoyllipoteichoic acid (n=24), linked, N-acetyl-D-glucosamine + 24 H+ + 24 UDP | cytosol | 2.7.8.- | - | -
UAPGR: UDP-N-acetylenolpyruvoylglucosamine reductase | H+ + NADPH + UDP-N-acetyl-3-O-(1-carboxyvinyl)-D-glucosamine => NADP+ + UDP-N-acetylmuramate | cytosol | 1.1.1.158 | BLR50_RS07695 | -
UAMAS: UDP-N-acetylmuramoyl-L-alanine synthetase | L-alanine + ATP + UDP-N-acetylmuramate => ADP + H+ + phosphate + UDP-N-acetylmuramoyl-L-alanine | cytosol | 6.3.2.8 | BLR50_RS02195 | -
UAMAGS: UDP-N-acetylmuramoyl-L-alanyl-D-glutamate synthetase | ATP + D-Glutamate + UDP-N-acetylmuramoyl-L-alanine => ADP + H+ + phosphate + UDP-N-acetylmuramoyl-L-alanyl-D-glutamate | cytosol | 6.3.2.9 | BLR50_RS05445 | -
UAAGDS: UDP-N-acetylmuramoyl-L-alanyl-D-glutamyl-meso-2,6-diaminopimelate synthetase | meso-2,6-Diaminoheptanedioate + ATP + UDP-N-acetylmuramoyl-L-alanyl-D-glutamate => ADP + H+ + phosphate + UDP-N-acetylmuramoyl-L-alanyl-D-gamma-glutamyl-meso-2,6-diaminopimelate | cytosol | 6.3.2.13 | BLR50_RS01870 | -
UGMDDS: UDP-N-acetylmuramoyl-L-alanyl-D-glutamyl-meso-2,6-diaminopimeloyl-D-alanyl-D-alanine synthetase | D-Alanyl-D-alanine + ATP + UDP-N-acetylmuramoyl-L-alanyl-D-gamma-glutamyl-meso-2,6-diaminopimelate => ADP + H+ + phosphate + UDP-N-acetylmuramoyl-L-alanyl-D-glutamyl-meso-2,6-diaminopimeloyl-D-alanyl-D-alanine | cytosol | 6.3.2.15 | - | -
UDCPDPS: Undecaprenyl diphosphate synthase | Farnesyl diphosphate + 8 Isopentenyl diphosphate => 8 Diphosphate + Undecaprenyl diphosphate | cytosol | 2.5.1.31 | BLR50_RS08460 | -